Isopentenyl diphosphate biosynthesis via mevalonate pathway in Legionella hackeliae

Class: Isoprenoid biosynthesis. Proteins placed by automatic annotation (unreviewed entries).

Other members. Genes: LHA_2680 (A0A0A8US60)
